Phenylalanine degradation III

Organism: Ipomoea triloba
Source: Plant Reactome R-ITR-1119267; GO: L-phenylalanine catabolic process (GO:0006559)

Inferred computationally, by protein orthology, from the curated rice pathway; names of forms and residue numbers follow that pathway's proteins.

Parent pathway: Amino acid catabolism

Steps, following the curated links (steps without a link are placed after those that make their inputs):

Reaction 1: Conversion of L-Phe into phenylpyruvate utilizing 2-oxo-glutarate
L-Phe + 2OG -> L-Glu + phenylpyruvate
Location: cytosol
Where:
  L-Phe = L-phenylalanine zwitterion
  2OG = 2-oxoglutarate(2-)
  L-Glu = L-glutamate(1-)
  phenylpyruvate = keto-phenylpyruvic acid

Reaction 2: Conversion of cytosolic phenylpyruvate into phenylacetaldehyde
phenylpyruvate -> CO2 + Phenylacetaldehyde
Location: cytosol
Enzyme or catalyst: Homologues of PDC2, phenylpyruvate decarboxylase activity (EC 4.1.1.43)
Where:
  Homologues of PDC2 = any of itb07g16970, itb15g07200, itb09g10260
Follows, from another pathway: aromatic amino acid transferase (in Phenylalanine biosynthesis I)
Next: step 3

Reaction 3: Conversion of cytosolic phenylacetaldehyde into phenylethanol
Phenylacetaldehyde + NADH -> NAD+ + 2-phenylethanol
Location: cytosol
Enzyme or catalyst: ADH, alcohol dehydrogenase (NAD+) activity (EC 1.1.1.1)
Where:
  ADH = any of Homologues of ADH, LOC116004231
  Homologues of ADH = any of LOC116024176, LOC116024173

Genes (6): LOC116004231, LOC116024173, LOC116024176, itb07g16970, itb09g10260, itb15g07200